Hexose metabolism in Paracoccus lutimaris

Class: Carbohydrate metabolism. Proteins placed by automatic annotation (unreviewed entries).

Member: aldose 1-epimerase (EC 5.1.3.3). Genes: DFP89_102281 (A0A368Z7G6)
  alpha-D-glucose = beta-D-glucose [RHEA:10264]
